Organism: Dyella choica. Proteins placed by automatic annotation (unreviewed entries).

Sub-pathway: protein N(6)-(lipoyl)lysine from octanoyl-[acyl-carrier-protein]
Step 1 of 2: lipoyl(octanoyl) transferase (EC 2.3.1.181). Genes: lipB (EKH80_15950, A0A432M3P4)
  octanoyl-[ACP] + L-lysyl-[protein] = N(6)-octanoyl-L-lysyl-[protein] + holo-[ACP] + H(+) [RHEA:17665]
Step 2 of 2: lipoyl synthase (EC 2.8.1.8). Genes: lipA (EKH80_15955, A0A3S0RJC9)
  [[Fe-S] cluster scaffold protein carrying a second [4Fe-4S](2+) cluster] + N(6)-octanoyl-L-lysyl-[protein] + 2 oxidized [2Fe-2S]-[ferredoxin] + 2 S-adenosyl-L-methionine + 4 H(+) = [[Fe-S] cluster scaffold protein] + N(6)-[(R)-dihydrolipoyl]-L-lysyl-[protein] + 4 Fe(3+) + 2 hydrogen sulfide + 2 5'-deoxyadenosine + 2 L-methionine + 2 reduced [2Fe-2S]-[ferredoxin] [RHEA:16585]

Pathway: protein lipoylation via endogenous pathway (protein modification) in Dyella choica.
